One subsystem of AGORA2 Bacillus halotolerans RRC 101, a genome-scale metabolic model of Bacillus halotolerans RRC 101, version 2.01: 6 reactions and 9 genes.

- N-Acetyl-D-galactosaminyl-1,4-beta-N-acetylneuraminyl-2,3-alpha-D- galactosyl-1,4-beta-D-glucosylceramide + H2O <=> N-acetylneuraminate + GA2 in the cytosol. N-Acetyl-D-galactosaminyl-(N-acetylneuraminyl)-D-galactosyl-D-glucosylceramide Hydrolase, encoded by L236_RS0100950 or L236_RS0102250 or L236_RS0119880.
- beta-D-Galactosyl-1,4-beta-D-glucosylceramide + N-acetylneuraminate <=> alpha-N-acetylneuraminosyl-(2->3)-beta-D-galactosyl-(1->4)-beta-D-glucosylceramide(1-) + H2O in the cytosol. (N-Acetylneuraminyl)-D-galactosyl-D-glucosylceramide hydrolase, encoded by L236_RS0100950 or L236_RS0102250 or L236_RS0119880.
- beta-D-Galactosyl-1,4-beta-D-glucosylceramide + H2O <=> D-Galactose + D-glucosyl-N-acylsphingosine in the cytosol. beta-D-Galactosyl-1,4-beta-D-glucosylceramide galactohydrolase, encoded by L236_RS0117245 or WP_024120507.1 or WP_024122914.1 or L236_RS0102925.
- beta-D-Galactosyl-1,4-beta-D-glucosylceramide + H2O <=> beta D-Galactose + D-glucosyl-N-acylsphingosine in the cytosol. beta-D-Galactosyl-1,4-beta-D-glucosylceramide galactohydrolase, encoded by L236_RS0102925 or L236_RS0117245 or WP_024122914.1 or WP_024120507.1.
- H2O + sphingomyelin betaine => choline phosphate(1-) + N-acylsphingosine + H+ in the cytosol. Sphingomyelin Phosphodiesterase (EC 3.1.4.12), encoded by WP_038954169.1 or L236_RS0103335.
- N-acetylneuraminosyl-D-galactosyl-N-acetyl-D-galactosaminyl-(N-acetylneuraminosyl)-D-galactosyl-D-glucosylceramide dianion + H2O => N-acetylneuraminate + ganglioside GM1 in the cytosol. Sialidase, Cytosol (Neu2), encoded by L236_RS0102250 or L236_RS0100950 or L236_RS0119880.

Subsystem: Sphingolipid metabolism